# Bacterial invasion of epithelial cells - Cucumis sativus (cucumber)
KEGG pathway csv05100
Organism: Cucumis sativus (cucumber) (Eukaryotes > Plants > Eudicots > Cucumber family)
Genes are placed on KEGG's reference pathway by orthology. The organism may not use every step.
Class: Human Diseases > Infectious disease: bacterial

Many pathogenic bacteria can invade phagocytic and non-phagocytic cells and colonize them intracellularly, then become disseminated to other cells. Invasive bacteria induce their own uptake by non-phagocytic host cells (e.g. epithelial cells) using two mechanisms referred to as zipper model and trigger model. Listeria, Staphylococcus, Streptococcus, and Yersinia are examples of bacteria that enter using the zipper model. These bacteria express proteins on their surfaces that interact with cellular receptors, initiating signalling cascades that result in close apposition of the cellular membrane around the entering bacteria. Shigella and Salmonella are the examples of bacteria entering cells using the trigger model. These bacteria use type III secretion systems to inject protein effectors that interact with the actin cytoskeleton.

Genes
101208436: rac-like GTP-binding protein RAC2 [K04392]
101208639: rac-like GTP-binding protein ARAC7 isoform X1 [K04392]
101209852: rac-like GTP-binding protein ARAC7 isoform X2 [K04392]
101210663: rac-like GTP-binding protein ARAC8 [K04392]
101216083: rac-like GTP-binding protein 5 [K04392]
101218591: rac-like GTP-binding protein RAC13 [K04392]
101218715: rac-like GTP-binding protein ARAC1 [K04392]
101219263: rac-like GTP-binding protein RAC1 [K04392]
101220160: rac-like GTP-binding protein RAC2 [K04392]
101213341: actin-related protein 2 [K17260]
101205075: actin-related protein 3 [K18584]
101212379: actin-related protein 2/3 complex subunit 1A isoform X1 [K05757]
101204911: actin-related protein 2/3 complex subunit 2B [K05758]
101219534: actin-related protein 2/3 complex subunit 2A [K05758]
101204449: actin-related protein 2/3 complex subunit 3 [K05756]
101204204: actin-related protein 2/3 complex subunit 4 isoform X1 [K05755]
101220748: actin-related protein 2/3 complex subunit 4 isoform X1 [K05755]
101219310: actin-related protein 2/3 complex subunit 5A [K05754]
101220030: dynamin-2A isoform X1 [K01528; EC 3.6.5.5]
101220753: dynamin-2A isoform X1 [K01528; EC 3.6.5.5]
101222626: clathrin heavy chain 1 isoform X2 [K04646]
101209787: DNA polymerase zeta processivity subunit isoform X1 [K13728]
